beta-Lactam resistance - Pediococcus pentosaceus ATCC 25745
KEGG pathway ppe01501
Organism: Pediococcus pentosaceus ATCC 25745 (Prokaryotes > Bacteria > Bacilli > Pediococcus)
Projected from a reference pathway through KEGG orthologs, so not all of it need apply to this organism.
Class: Human Diseases > Drug resistance: antimicrobial

## Interactions and regulation (reference wiring, genes placed by orthology)
PEPE_0055 [penP] inhibits beta-Lactam antibiotics.
beta-Lactam antibiotics inhibits PEPE_0931 [mrcA], PEPE_0672 [pbp2A] and PEPE_1658 [abcA].
beta-Lactam antibiotics indirectly activates PEPE_1584 [oppA] group (PEPE_1584 [oppA], PEPE_0396 [oppA], PEPE_0397 [oppB], PEPE_0398 [oppC], PEPE_0399 [oppD], PEPE_0400 [oppF]).

## Genes
PEPE_1584: ABC-type oligopeptide transport system, periplasmic component [K15580]
PEPE_0396: ABC-type oligopeptide transport system, periplasmic component [K15580]
PEPE_0397: ABC-type dipeptide/oligopeptide/nickel transport system, permease component [K15581]
PEPE_0398: ABC-type dipeptide/oligopeptide/nickel transport system, permease component [K15582]
PEPE_0399: ABC-type dipeptide/oligopeptide/nickel transport system, ATPase component [K15583]
PEPE_0400: ABC-type oligopeptide transport system, ATPase component [K10823]
PEPE_0055: Beta-lactamase class A [K17836; EC 3.5.2.6]
PEPE_1658: ABC-type multidrug transport system, ATPase and permease component [K18104; EC 7.6.2.2]
PEPE_0931: Membrane carboxypeptidase (penicillin-binding protein) [K05366; EC 2.4.99.28, 3.4.16.4]
PEPE_0672: Membrane carboxypeptidase (penicillin-binding protein) [K12555; EC 2.4.99.28, 3.4.16.4]
